RNA processing > organelle machinery > ribonuclease activities > exo-/endoribonuclease (RNase J)
Actinidia chinensis, MapMan bin assignment (PLAZA 5.0)

Identifier: 16.11.1.4
Parent bin: RNA processing > organelle machinery > ribonuclease activities

Genes assigned to this bin (4):
Actinidia08863, Actinidia25588, Actinidia36799, Actinidia15837
